Organism: Lachancea nothofagi CBS 11611. Proteins placed by automatic annotation (unreviewed entries).

Sub-pathway: S-methyl-5-thio-alpha-D-ribose 1-phosphate from S-methyl-5'-thioadenosine (phosphorylase route)
Step 1 of 1: S-methyl-5'-thioadenosine phosphorylase (EC 2.4.2.28). Genes: MEU1 (LANO_0E14246G, A0A1G4JZS0)
  S-methyl-5'-thioadenosine + phosphate = 5-(methylsulfanyl)-alpha-D-ribose 1-phosphate + adenine [RHEA:11852]

Sub-pathway: L-methionine from S-methyl-5-thio-alpha-D-ribose 1-phosphate
Step 1 of 6: S-methyl-5-thioribose-1-phosphate isomerase (EC 5.3.1.23). Genes: MRI1 (LANO_0F09890G, A0A1G4KA37)
  5-(methylsulfanyl)-alpha-D-ribose 1-phosphate = 5-(methylsulfanyl)-D-ribulose 1-phosphate [RHEA:19989]
Step 2 of 6: methylthioribulose 1-phosphate dehydratase (EC 4.2.1.109). Genes: MDE1 (LANO_0E16160G, A0A1G4K1R5)
  5-(methylsulfanyl)-D-ribulose 1-phosphate = 5-methylsulfanyl-2,3-dioxopentyl phosphate + H2O [RHEA:15549]
Step 3 of 6: acireductone synthase (EC 3.1.3.77). Genes: UTR4 (LANO_0F14598G, A0A1G4KCE9)
  5-methylsulfanyl-2,3-dioxopentyl phosphate + H2O = 1,2-dihydroxy-5-(methylsulfanyl)pent-1-en-3-one + phosphate [RHEA:21700]
Step 5 of 6: acireductone dioxygenase (Ni(2+)-requiring) (EC 1.13.11.53); acireductone dioxygenase (Fe(2+)-requiring) (EC 1.13.11.54). Genes: ADI1 (LANO_0H18954G, A0A1G4KNA9)
  1,2-dihydroxy-5-(methylsulfanyl)pent-1-en-3-one + O2 = 3-(methylsulfanyl)propanoate + CO + formate + 2 H(+) [RHEA:14161]
  1,2-dihydroxy-5-(methylsulfanyl)pent-1-en-3-one + O2 = 4-methylsulfanyl-2-oxobutanoate + formate + 2 H(+) [RHEA:24504]

Pathway: L-methionine biosynthesis via salvage pathway (amino-acid biosynthesis) in Lachancea nothofagi CBS 11611.
